Organism: Hordeum vulgare
Source: MapMan bin assignment (PLAZA 5.0)

Genes assigned to this bin (1):
- Horvu_MOREX_7H01G539400

MapMan bin: Cell cycle organisation > cytokinesis > cell-plate formation > SNARE cell-plate vesicle fusion complex > Qb-SNARE component NPSN11
Identifier: 13.4.2.3.2
Parent bin: Cell cycle organisation > cytokinesis > cell-plate formation > SNARE cell-plate vesicle fusion complex
